Organism: Mus musculus (translated from human by orthology)
Evidence: text mining, prediction, high-throughput screens or automatic expansion of pathway diagrams; not curated as such by hand

Text-mined or predicted regulation:
Pax6 (Paired box protein Pax-6) induces transcription of [this gene product] [GEREDB; PMID 11880342]
Runx1 regulates transcription of [this gene product] [PAZAR, DoRothEA confidence D; PMID 20019798]
Transcription factors without a cited paper, each regulates transcription of [this gene product]: Arid2 [ReMap, DoRothEA confidence D]; Cebpa [ARACNe-GTEx, PAZAR, DoRothEA confidence D]; Ctbp2, Suz12 [ENCODE-proximal]; Ctcf, Egr1, Esr1, Fos, Foxa1, Gata2, Gata3, Hnf4a, Mitf, Stat1, Tal1, Tfap2c, Vdr [PAZAR, DoRothEA confidence D]

Target: Irx3
Identifier: P81067
Protein name: Iroquois-class homeodomain protein IRX-3